Pathway: Biosynthesis of various plant secondary metabolites - Altererythrobacter rubellus
KEGG pathway arue00999
Organism: Altererythrobacter rubellus (Prokaryotes > Bacteria > Alphaproteobacteria > Altererythrobacter)
The steps and any description are KEGG's general ones. This genome's genes are matched to them by orthology.
Only part of this genome's gene assignments is listed here.
Class: Metabolism > Biosynthesis of other secondary metabolites

Reactions
L-Methionine => S-Adenosyl-L-methionine. Orthophosphate + Diphosphate + S-Adenosyl-L-methionine <=> ATP + L-Methionine + H2O (R00177, EC 2.5.1.6). Catalysed by S-adenosylmethionine synthetase: metK (QQX03_03220).
cis-beta-D-Glucosyl-2-hydroxycinnamate => cis-2-Hydroxycinnamate. cis-beta-D-Glucosyl-2-hydroxycinnamate + H2O <=> cis-2-Hydroxycinnamate + D-Glucose (R04998, EC 3.2.1.21). Catalysed by beta-glucosidase: QQX03_01390.
3-Dehydroshikimate => 3,5-Dehydroshikimate. 3-Dehydroshikimate + NADP+ <=> 3,5-Dehydroshikimate + NADPH + H+ (R12885, EC 1.1.1.25). Catalysed by shikimate dehydrogenase: aroE (QQX03_01825).
